EMBL GEMs Fuerstia marisgermanicae NH11: Fatty Acid Degradation
Organism: Fuerstia marisgermanicae NH11
3 reactions and 2 genes.
The model file names no subsystems; reactions are grouped by the subsystem or pathway that their identifiers have in BiGG, VMH, KEGG or MetaCyc, so a group may be only a fragment of its pathway.

1. Acyl-CoA dehydrogenase (butanoyl-CoA) (ACOAD1), EC 1.3.99.2
   Crotonoyl-CoA + H+ + NADH => Butanoyl-CoA + NAD+  (cytosol)
   Genes: WP_077022511.1

2. Acyl-CoA dehydrogenase (hexanoyl-CoA) (ACOAD2), EC 1.3.1.44
   H+ + Trans-Hex-2-enoyl-CoA + NADH => Hexanoyl-CoA (n-C6:0CoA) + NAD+  (cytosol)
   Genes: WP_077022511.1

3. Fatty acid  CoA ligase  tetradecanoate (FACOAL140)
   ATP + CoA + Tetradecanoate (n-C14:0) => AMP + Diphosphate + Tetradecanoyl-CoA (n-C14:0CoA)  (cytosol)
   Genes: WP_083731713.1

Genes: WP_077022511.1, WP_083731713.1